3,4-dihydroxybenzoate biosynthesis in Cyphellophora attinorum

Class: Aromatic compound metabolism. Proteins placed by automatic annotation (unreviewed entries).

Sub-pathway: 3,4-dihydroxybenzoate from 3-dehydroquinate
Step 1 of 2: 3-dehydroquinate dehydratase (EC 4.2.1.10). Genes: qutE (AB675_11838, A0A0N1HNU0)
  3-dehydroquinate = 3-dehydroshikimate + H2O [RHEA:21096]
